Anaplerotic Reactions in Wolbachia pipientis wPpe
Subsystem of EMBL GEMs Wolbachia pipientis wPpe, a genome-scale metabolic model of Wolbachia pipientis wPpe. It holds 3 reactions and 3 genes.
The model file names no subsystems; reactions are grouped by the subsystem or pathway that their identifiers have in BiGG, VMH, KEGG or MetaCyc, so a group may be only a fragment of its pathway.

- L-Malate + Nicotinamide adenine dinucleotide phosphate → CO2 + Nicotinamide adenine dinucleotide phosphate - reduced + Pyruvate in the cytosol. Malic enzyme (NADP) (EC 1.1.1.40), encoded by WP_081326552.1.
- H2O + Diphosphate → H+ + 2 Phosphate in the cytosol. Inorganic diphosphatase (EC 3.6.1.1), encoded by WP_070064843.1 or WP_070065354.1.
- H2O + Inorganic triphosphate → H+ + Phosphate + Diphosphate in the cytosol. Inorganic triphosphatase (EC 3.6.1.25), encoded by WP_070065354.1.

Genes: WP_081326552.1, WP_070064843.1, WP_070065354.1